Organism: Mus musculus (translated from human by orthology)
Evidence: text mining, prediction, high-throughput screens or automatic expansion of pathway diagrams; not curated as such by hand

Text-mined or predicted regulation:
E2f4 (Transcription factor E2F4) regulates transcription of [this gene product] [HTRIdb, PAZAR, DoRothEA confidence D; PMID 17531812]
Znf263 (Zinc finger protein 263) regulates transcription of [this gene product] [PAZAR, DoRothEA confidence D; PMID 19887448]
Transcription factors without a cited paper, each regulates transcription of [this gene product]: Cebpa, Ctcf, E2f1, Egr1, Esr1, Ets1, Foxa1, Gata2, Gata3, Hnf4a, Prdm14, Runx1, Sox2, Spi1, Tal1, Tfap2c [PAZAR, DoRothEA confidence D]; Fos [HOCOMOCO, PAZAR, DoRothEA confidence C]; Irf2 [JASPAR, ReMap, DoRothEA confidence C]; Myc [RegNetwork, TRED, DoRothEA confidence D]; Nfya, Nfyb, Rfx5 [ENCODE-proximal]; Setdb1, Zfp110, Zfp369 [ReMap, DoRothEA confidence D]

Target: Zfp85
Identifier: Q7TMC9